Pathway: Ascorbate and aldarate metabolism - Tetragenococcus osmophilus
KEGG pathway too00053
Organism: Tetragenococcus osmophilus (Prokaryotes > Bacteria > Bacilli > Tetragenococcus)
Projected from a reference pathway through KEGG orthologs, so not all of it need apply to this organism.
Class: Metabolism > Carbohydrate metabolism

Reactions
UDP-glucose => UDP-glucuronate. UDP-glucose + H2O + 2 NAD+ <=> UDP-glucuronate + 2 NADH + 2 H+ (R00286, EC 1.1.1.22). Catalysed by UDPglucose 6-dehydrogenase: C7K38_02730.
Ascorbate => L-Ascorbate 6-phosphate. Protein N(pi)-phospho-L-histidine + Ascorbate <=> Protein histidine + L-Ascorbate 6-phosphate (R07671, EC 2.7.1.194). Catalysed by ascorbate PTS system EIIB component: C7K38_01735; ascorbate PTS system EIIC component: C7K38_01730.
D-Glucuronolactone <=> D-Glucarate. D-Glucuronolactone + NAD+ + 2 H2O <=> D-Glucarate + NADH + H+ (R02957, EC 1.2.1.3). Catalysed by aldehyde dehydrogenase (NAD+): C7K38_09665.
D-Glucarate <=> 5-Dehydro-4-deoxy-D-glucarate. D-Glucarate <=> 5-Dehydro-4-deoxy-D-glucarate + H2O (R02752, EC 4.2.1.40). Catalysed by glucarate dehydratase: gudD (C7K38_01955).
2,5-Dioxopentanoate <=> 2-Oxoglutarate. 2,5-Dioxopentanoate + NADP+ + H2O <=> 2-Oxoglutarate + NADPH + H+ (R00264, EC 1.2.1.3). Catalysed by aldehyde dehydrogenase (NAD+): C7K38_09665.
D-Glucarate <=> 2-Dehydro-3-deoxy-D-glucarate. D-Glucarate <=> 2-Dehydro-3-deoxy-D-glucarate + H2O (R08056, EC 4.2.1.40). Catalysed by glucarate dehydratase: gudD.
D-Galactarate <=> 5-Dehydro-4-deoxy-D-glucarate. D-Galactarate <=> 5-Dehydro-4-deoxy-D-glucarate + H2O (R05608, EC 4.2.1.42). Catalysed by L-talarate/galactarate dehydratase: C7K38_01945.
